Organism: Chenopodium quinoa
Source: MapMan bin assignment (PLAZA 5.0)

Genes assigned to this bin (2):
- AUR62019012
- LOC110706674 (phosphopantothenate--cysteine ligase 2-like)

MapMan bin: Coenzyme metabolism > coenzyme A biosynthesis > phosphopantothenoylcysteine synthetase
Identifier: 7.4.3
Parent bin: Coenzyme metabolism > coenzyme A biosynthesis
